Pathway: RNA degradation - Lawsonella clevelandensis
KEGG pathway cbq03018
Organism: Lawsonella clevelandensis (Prokaryotes > Bacteria > Actinomycetota > Lawsonella)
The steps and any description are KEGG's general ones. This genome's genes are matched to them by orthology.
Class: Genetic Information Processing > Folding, sorting and degradation

[Genes]
AL705_07125: hypothetical protein [K08300; EC 3.1.26.12]
eno (AL705_01975): enolase [K01689; EC 4.2.1.11]
AL705_00975: polynucleotide phosphorylase [K00962; EC 2.7.7.8]
AL705_01600: transcription termination factor Rho [K03628]
AL705_00935: ribonuclease J [K12574; EC 3.1.-.-]
dnaK (AL705_05485): molecular chaperone DnaK [K04043]
groEL (AL705_02575): molecular chaperone GroEL [K04077; EC 5.6.1.7]
groEL (AL705_03425): molecular chaperone GroEL [K04077; EC 5.6.1.7]
AL705_03485: polyphosphate kinase [K22468; EC 2.7.4.34]
AL705_04545: poly(A) polymerase PcnA [K00974; EC 2.7.7.72, 3.1.3.-, 3.1.4.-]
